Proline degradation in Hoyosella subflava DQS3-9A1

Genome GCF_000214175.1 (Actinomycetota); 2 of 2 orthologous groups present.

- AdhE, Succinate-semialdehyde dehydrogenase (COG1012; EC 1.2.1.16): AS9A_RS00225 (WP_272942035.1, 531 aa), AS9A_RS03500 (WP_013805519.1, 506 aa), AS9A_RS03855 (WP_013805592.1, 484 aa), AS9A_RS04810 (WP_013805794.1, 481 aa), AS9A_RS05605 (WP_013805957.1, 505 aa), AS9A_RS06580 (WP_013806162.1, 484 aa), AS9A_RS08030 (WP_202798208.1, 1152 aa), AS9A_RS09785 (WP_013806818.1, 519 aa), AS9A_RS10765 (WP_041451810.1, 523 aa), AS9A_RS10950 (WP_013807063.1, 473 aa), AS9A_RS11490 (WP_013807180.1, 534 aa), AS9A_RS11895 (WP_013807266.1, 496 aa), AS9A_RS12110 (WP_013807309.1, 508 aa), AS9A_RS12550 (WP_013807403.1, 517 aa), AS9A_RS12805 (WP_013807457.1, 501 aa), AS9A_RS12995 (WP_013807498.1, 572 aa), AS9A_RS13075 (WP_013807514.1, 481 aa), AS9A_RS13185 (WP_013807537.1, 487 aa), AS9A_RS14470 (WP_013807803.1, 512 aa), AS9A_RS14510 (WP_013807811.1, 484 aa), AS9A_RS17160 (WP_013808374.1, 495 aa), AS9A_RS17265 (WP_013808394.1, 487 aa), AS9A_RS19000 (WP_013808758.1, 499 aa), AS9A_RS20270 (WP_041451254.1, 507 aa)
  (1) succinate semialdehyde + NADP(+) + H2O = succinate + NADPH + 2 H(+). (2) succinate semialdehyde + NAD(+) + H2O = succinate + NADH + 2 H(+)
- PutA, Proline dehydrogenase (COG0506; EC 1.5.5.2): AS9A_RS08030 (WP_202798208.1, 1152 aa), AS9A_RS21695 (WP_013809319.1, 307 aa)
  L-proline + a quinone = (S)-1-pyrroline-5-carboxylate + a quinol + H(+)
